Thiamine diphosphate biosynthesis in Legionella spiritensis

Class: Cofactor biosynthesis. Proteins placed by automatic annotation (unreviewed entries).

Sub-pathway: thiamine phosphate from 4-amino-2-methyl-5-diphosphomethylpyrimidine and 4-methyl-5-(2-phosphoethyl)-thiazole
Step 1 of 1: thiamine phosphate synthase (EC 2.5.1.3). Genes: thiDE (Lspi_1604, A0A0W0Z4N6)
  2-[(2R,5Z)-2-carboxy-4-methylthiazol-5(2H)-ylidene]ethyl phosphate + 4-amino-2-methyl-5-(diphosphooxymethyl)pyrimidine + 2 H(+) = thiamine phosphate + CO2 + diphosphate [RHEA:47844]
  2-(2-carboxy-4-methylthiazol-5-yl)ethyl phosphate + 4-amino-2-methyl-5-(diphosphooxymethyl)pyrimidine + 2 H(+) = thiamine phosphate + CO2 + diphosphate [RHEA:47848]
  4-methyl-5-(2-phosphooxyethyl)-thiazole + 4-amino-2-methyl-5-(diphosphooxymethyl)pyrimidine + H(+) = thiamine phosphate + diphosphate [RHEA:22328]

Sub-pathway: thiamine diphosphate from thiamine phosphate
Step 1 of 1: thiamine-phosphate kinase (EC 2.7.4.16). Genes: thiL (Lspi_2607, A0A0W0YWS2)
  thiamine phosphate + ATP = thiamine diphosphate + ADP [RHEA:15913]
